Pathway: Cysteine and methionine metabolism - Vagococcus intermedius
KEGG pathway vie00270
Organism: Vagococcus intermedius (Prokaryotes > Bacteria > Bacilli > Vagococcus)
The steps and any description are KEGG's general ones. This genome's genes are matched to them by orthology.
Class: Metabolism > Amino acid metabolism

Cysteine and methionine are sulfur-containing amino acids. Cysteine is synthesized from serine through different pathways in different organism groups. In bacteria and plants, cysteine is converted from serine (via acetylserine) by transfer of hydrogen sulfide. In animals, methionine-derived homocysteine is used as sulfur source and its condensation product with serine (cystathionine) is converted to cysteine. Cysteine is metabolized to pyruvate in multiple routes. Methionine is an essential amino acid, which animals cannot synthesize. In bacteria and plants, methionine is synthesized from aspartate. S-Adenosylmethionine (SAM), synthesized from methionine and ATP, is a methyl group donor in many important transfer reactions including DNA methylation for regulation of gene expression. SAM may also be used to regenerate methionine in the methionine salvage pathway.

Reactions
L-Methionine => S-Adenosyl-L-methionine. Orthophosphate + Diphosphate + S-Adenosyl-L-methionine <=> ATP + L-Methionine + H2O (R00177, EC 2.5.1.6). Catalysed by S-adenosylmethionine synthetase: metK (OL234_09900).
5'-Methylthioadenosine => 5-Methylthio-D-ribose. 5'-Methylthioadenosine + H2O <=> Adenine + 5-Methylthio-D-ribose (R01401, EC 3.2.2.9). Catalysed by adenosylhomocysteine nucleosidase: OL234_09285.
5-Methylthio-D-ribose => S-Methyl-5-thio-D-ribose 1-phosphate. ATP + 5-Methylthio-D-ribose <=> ADP + S-Methyl-5-thio-D-ribose 1-phosphate (R04143, EC 2.7.1.100). Catalysed by 5-methylthioribose kinase: mtnK (OL234_02690).
S-Methyl-5-thio-D-ribose 1-phosphate <=> S-Methyl-5-thio-D-ribulose 1-phosphate (R04420, EC 5.3.1.23). Catalysed by methylthioribose-1-phosphate isomerase: OL234_02695.
L-Cystathionine => L-Homocysteine. L-Cystathionine + H2O <=> L-Homocysteine + Ammonia + Pyruvate (R01286, EC 4.4.1.13). Catalysed by cysteine-S-conjugate beta-lyase: OL234_04390.
L-Homocysteine => L-Methionine. 5-Methyltetrahydrofolate + L-Homocysteine <=> Tetrahydrofolate + L-Methionine (R00946, EC 2.1.1.13). Catalysed by 5-methyltetrahydrofolate--homocysteine methyltransferase: OL234_07310.
S-Adenosyl-L-homocysteine => S-Ribosyl-L-homocysteine. S-Adenosyl-L-homocysteine + H2O <=> S-Ribosyl-L-homocysteine + Adenine (R00194, EC 3.2.2.9). Catalysed by adenosylhomocysteine nucleosidase: OL234_09285.
L-Serine <=> O-Acetyl-L-serine. L-Serine + Acetyl-CoA <=> O-Acetyl-L-serine + CoA (R00586, EC 2.3.1.30). Catalysed by serine O-acetyltransferase: OL234_05210.
(S)-2-Aminobutanoate => gamma-L-Glutamyl-L-2-aminobutyrate. ATP + L-Glutamate + (S)-2-Aminobutanoate <=> ADP + Orthophosphate + gamma-L-Glutamyl-L-2-aminobutyrate (R10993, EC 6.3.2.2). Catalysed by glutamate---cysteine ligase: gshAB (OL234_09320).
L-Cysteine <=> Pyruvate. L-Cysteine + H2O <=> Hydrogen sulfide + Pyruvate + Ammonia (R00782, EC 4.4.1.13). Catalysed by cysteine-S-conjugate beta-lyase: OL234_04390.
Mercaptopyruvate => 3-Mercaptolactate. 3-Mercaptolactate + NAD+ <=> Mercaptopyruvate + NADH + H+ (R03104, EC 1.1.1.27). Catalysed by L-lactate dehydrogenase: OL234_00695.
L-Cystine => Thiocysteine. L-Cystine + H2O <=> Pyruvate + Ammonia + Thiocysteine (R02408, EC 4.4.1.13). Catalysed by cysteine-S-conjugate beta-lyase: OL234_04390.
L-Serine => Dehydroalanine. L-Serine <=> Dehydroalanine + H2O (R00590, EC 4.3.1.17). Catalysed by L-serine dehydratase: sdaAB (OL234_01380), sdaAA (OL234_01385), sdaAB (OL234_09810), sdaAA (OL234_09815).
